# Nitrogen metabolism - Streptococcus pneumoniae INV200 (serotype 14)
KEGG pathway snv00910
Organism: Streptococcus pneumoniae INV200 (serotype 14) (Prokaryotes > Bacteria > Bacilli > Streptococcus)
The steps and any description are KEGG's general ones. This genome's genes are matched to them by orthology.
Class: Metabolism > Energy metabolism

The biological process of the nitrogen cycle is a complex interplay among many microorganisms catalyzing different reactions, where nitrogen is found in various oxidation states ranging from +5 in nitrate to -3 in ammonia. The core nitrogen cycle involves four reduction pathways and two oxidation pathways. Nitrogen fixation is the process of reducing atmospheric molecular nitrogen to ammonia, a biologically useful reduced form incorporated into amino acids and other vital compounds. The ability of fixing atmospheric nitrogen by the nitrogenase enzyme complex is present in restricted prokaryotes (diazotrophs). The other reduction pathways are assimilatory nitrate reduction and dissimilatory nitrate reduction both for conversion to ammonia, and denitrification. Denitrification is a respiration in which nitrate or nitrite is reduced as a terminal electron acceptor under low oxygen or anoxic conditions, producing gaseous nitrogen compounds (N2, NO and N2O) to the atmosphere. The two oxidation pathways are nitrification and anaerobic ammonium oxidation (anammox). Nitrification is the oxidation of ammonia (NH3) with oxygen into nitrite followed by the oxidation of nitrite into nitrate. The first step is performed by ammonia-oxidizing microorganisms (e.g., Nitrosomonas and Nitrosococcus) and the second step by nitrite-oxidizing microorganisms (e.g., Nitrobacter). Anammox is a biochemical process of oxidizing ammonium (NH4+) into dinitrogen gas (N2) using nitrite as an electron acceptor. It occurs in the anammoxosome, a membrane bound compartment inside the cytoplasm, of anammox bacteria (e.g., Planctomycetes).

## Reactions
Carbamoyl phosphate => Carbamate. ATP + Carbamate <=> ADP + Carbamoyl phosphate (R01395, EC 2.7.2.2). Catalysed by carbamate kinase: arcC (SPNINV200_19610).
Ammonia => L-Glutamine. ATP + L-Glutamate + Ammonia <=> ADP + Orthophosphate + L-Glutamine (R00253, EC 6.3.1.2). Catalysed by glutamine synthetase: glnA (SPNINV200_04450).
L-Glutamate <=> Ammonia. L-Glutamate + NADP+ + H2O <=> 2-Oxoglutarate + Ammonia + NADPH + H+ (R00248, EC 1.4.1.4). Catalysed by glutamate dehydrogenase (NADP+): gdh (SPNINV200_11980).
CO2 => HCO3-. HCO3- + H+ <=> CO2 + H2O (R10092, EC 4.2.1.1). Catalysed by carbonic anhydrase: SPNINV200_00240.

## Compounds on the reference map, across all species
Oxygen; CO2; Ammonia; L-Glutamate; Formate; L-Glutamine; Nitrite; Carbamoyl phosphate; Hydroxylamine; Nitrate; HCO3-; Formamide; Nitric oxide; Nitrogen; Nitrile; Nitrous oxide; Cyanate; Carbamate; Hydrazine; Nitroalkane

## Related pathways
Arginine biosynthesis; Alanine, aspartate and glutamate metabolism; Cyanoamino acid metabolism; Glyoxylate and dicarboxylate metabolism; Methane metabolism; Other carbon fixation pathways
